# Ribosome - Pseudodesulfovibrio nedwellii
KEGG pathway pnw03010
Organism: Pseudodesulfovibrio nedwellii (Prokaryotes > Bacteria > Thermodesulfobacteriota > Pseudodesulfovibrio)
Projected from a reference pathway through KEGG orthologs, so not all of it need apply to this organism.
Class: Genetic Information Processing > Translation

Genes
  rpsA_1 (SYK_03240): 30S ribosomal protein S1 [K02945]
  rpsA_2 (SYK_25610): 30S ribosomal protein S1 [K02945]
  rpsB (SYK_00110): 30S ribosomal protein S2 [K02967]
  rpsC (SYK_34060): 30S ribosomal protein S3 [K02982]
  rpsD (SYK_34240): 30S ribosomal protein S4 [K02986]
  rpsE (SYK_34170): 30S ribosomal protein S5 [K02988]
  rpsF (SYK_10760): 30S ribosomal protein S6 [K02990]
  rpsG (SYK_33970): 30S ribosomal protein S7 [K02992]
  rpsH (SYK_34140): 30S ribosomal protein S8 [K02994]
  rpsI (SYK_17470): 30S ribosomal protein S9 [K02996]
  rpsJ (SYK_33990): 30S ribosomal protein S10 [K02946]
  rpsK (SYK_34230): 30S ribosomal protein S11 [K02948]
  rpsL (SYK_33960): 30S ribosomal protein S12 [K02950]
  rpsM (SYK_34220): 30S ribosomal protein S13 [K02952]
  rpsZ (SYK_34130): 30S ribosomal protein S14 type Z [K02954]
  rpsO (SYK_00400): 30S ribosomal protein S15 [K02956]
  rpsP (SYK_19370): 30S ribosomal protein S16 [K02959]
  rpsQ (SYK_34090): 30S ribosomal protein S17 [K02961]
  rpsR (SYK_10770): 30S ribosomal protein S18 [K02963]
  rpsS (SYK_34040): 30S ribosomal protein S19 [K02965]
  rpsT (SYK_04520): 30S ribosomal protein S20 [K02968]
  SYK_06170: hypothetical protein [K02970]
  rplA (SYK_33910): 50S ribosomal protein L1 [K02863]
  rplB (SYK_34030): 50S ribosomal protein L2 [K02886]
  rplC (SYK_34000): 50S ribosomal protein L3 [K02906]
  rplD (SYK_34010): 50S ribosomal protein L4 [K02926]
  rplE (SYK_34120): 50S ribosomal protein L5 [K02931]
  rplF (SYK_34150): 50S ribosomal protein L6 [K02933]
  rplL (SYK_33930): 50S ribosomal protein L7/L12 [K02935]
  rplI (SYK_10780): 50S ribosomal protein L9 [K02939]
  rplJ (SYK_33920): 50S ribosomal protein L10 [K02864]
  rplK (SYK_33900): 50S ribosomal protein L11 [K02867]
  rplM (SYK_17460): 50S ribosomal protein L13 [K02871]
  rplN (SYK_34100): 50S ribosomal protein L14 [K02874]
  rplO (SYK_34190): 50S ribosomal protein L15 [K02876]
  rplP (SYK_34070): 50S ribosomal protein L16 [K02878]
  SYK_34260: hypothetical protein [K02879]
  rplR (SYK_34160): 50S ribosomal protein L18 [K02881]
  rplS (SYK_19330): 50S ribosomal protein L19 [K02884]
  rplT (SYK_12610): 50S ribosomal protein L20 [K02887]
  rplU (SYK_16560): 50S ribosomal protein L21 [K02888]
  rplV (SYK_34050): 50S ribosomal protein L22 [K02890]
  rplW (SYK_34020): 50S ribosomal protein L23 [K02892]
  rplX (SYK_34110): 50S ribosomal protein L24 [K02895]
  rplY (SYK_31490): 50S ribosomal protein L25 [K02897]
  rpmA (SYK_16570): 50S ribosomal protein L27 [K02899]
  rpmB (SYK_17990): 50S ribosomal protein L28 [K02902]
  rpmC (SYK_34080): 50S ribosomal protein L29 [K02904]
  rpmD (SYK_34180): 50S ribosomal protein L30 [K02907]
  rpmE (SYK_08420): 50S ribosomal protein L31 [K02909]
  rpmF (SYK_17970): 50S ribosomal protein L32 [K02911]
  rpmG (SYK_33870): 50S ribosomal protein L33 [K02913]
  rpmI (SYK_12620): 50S ribosomal protein L35 [K02916]
  SYK_r00010: 16S ribosomal RNA [K01977]
